Organism: Roseivirga pacifica. Proteins placed by automatic annotation (unreviewed entries).

Sub-pathway: D-fructose 6-phosphate from N-acetylneuraminate
Step 5 of 5: glucosamine-6-phosphate deaminase (EC 3.5.99.6). Genes: nagB (SAMN05216290_3423, A0A1I0RCZ6)
  alpha-D-glucosamine 6-phosphate + H2O = beta-D-fructose 6-phosphate + NH4(+) [RHEA:12172]

Pathway: N-acetylneuraminate degradation (amino-sugar metabolism) in Roseivirga pacifica.
